DNA damage response > nonhomologous end-joining (NHEJ) repair > LIG4-XRCC4 ligase complex > component XRCC4
Trifolium pratense, MapMan bin assignment (PLAZA 5.0)

Identifier: 14.4.3.2
Parent bin: DNA damage response > nonhomologous end-joining (NHEJ) repair > LIG4-XRCC4 ligase complex

Genes assigned to this bin (1):
- TPR.G27195
